Organism: Corynebacterium glaucum. Proteins placed by automatic annotation (unreviewed entries).

Member: tRNA (guanine(46)-N(7))-methyltransferase (EC 2.1.1.33). Genes: trmB (CGLAU_11400, A0A1Q2HZE2)
  guanosine(46) in tRNA + S-adenosyl-L-methionine = N(7)-methylguanosine(46) in tRNA + S-adenosyl-L-homocysteine [RHEA:42708]

Pathway: N(7)-methylguanine-tRNA biosynthesis (trna modification) in Corynebacterium glaucum.
